CTP biosynthesis via de novo pathway in Hyphomicrobium denitrificans 1NES1

Class: Pyrimidine metabolism. Proteins placed by automatic annotation (unreviewed entries).

Sub-pathway: UDP from UMP (UMPK route)
Step 1 of 1: UMP kinase (EC 2.7.4.22). Genes: pyrH (HYPDE_28978, N0B1X8)
  UMP + ATP = UDP + ADP [RHEA:24400]

Sub-pathway: CTP from UDP
Step 2 of 2: CTP synthase (glutamine hydrolyzing) (EC 6.3.4.2). Genes: pyrG (HYPDE_31388, N0B6W3)
  UTP + L-glutamine + ATP + H2O = CTP + L-glutamate + ADP + phosphate + 2 H(+) [RHEA:26426]
  UTP + NH4(+) + ATP = CTP + ADP + phosphate + 2 H(+) [RHEA:16597]
  L-glutamine + H2O = L-glutamate + NH4(+) [RHEA:15889]
